Lipid IV(A) biosynthesis in Pseudoalteromonas piratica

Class: Glycolipid biosynthesis. Proteins placed by automatic annotation (unreviewed entries).

Sub-pathway: lipid IV(A) from (3R)-3-hydroxytetradecanoyl-[acyl-carrier-protein] and UDP-N-acetyl-alpha-D-glucosamine
Step 1 of 6: acyl-[acyl-carrier-protein]--UDP-N-acetylglucosamine O-acyltransferase (EC 2.3.1.129). Genes: lpxA (OM33_12765, A0A0A7EGU6)
  a (3R)-hydroxyacyl-[ACP] + UDP-N-acetyl-alpha-D-glucosamine = a UDP-3-O-[(3R)-3-hydroxyacyl]-N-acetyl-alpha-D-glucosamine + holo-[ACP] [RHEA:67812]
Step 2 of 6: UDP-3-O-acyl-N-acetylglucosamine deacetylase (EC 3.5.1.108). Genes: lpxC (OM33_04915, A0A0A7EER4)
  a UDP-3-O-[(3R)-3-hydroxyacyl]-N-acetyl-alpha-D-glucosamine + H2O = a UDP-3-O-[(3R)-3-hydroxyacyl]-alpha-D-glucosamine + acetate [RHEA:67816]
Step 4 of 6: UDP-2,3-diacylglucosamine diphosphatase (EC 3.6.1.54). Genes: lpxH (OM33_12990, A0A0A7EHA8)
  UDP-2-N,3-O-bis[(3R)-3-hydroxytetradecanoyl]-alpha-D-glucosamine + H2O = 2-N,3-O-bis[(3R)-3-hydroxytetradecanoyl]-alpha-D-glucosaminyl 1-phosphate + UMP + 2 H(+) [RHEA:25213]
Step 6 of 6: tetraacyldisaccharide 4'-kinase (EC 2.7.1.130). Genes: lpxK (OM33_11005, A0A0A7EGI2)
  a lipid A disaccharide + ATP = a lipid IVA + ADP + H(+) [RHEA:67840]
